Pathway: Folate biosynthesis - Anguilla anguilla (European eel)
KEGG pathway aang00790
Organism: Anguilla anguilla (European eel) (Eukaryotes > Animals > Fishes > other Teleostei)
Derived from the reference map by orthology, which does not show that the pathway is active here.
Class: Metabolism > Metabolism of cofactors and vitamins

Tetrahydrobiopterin biosynthesis, GTP => BH4 (module M00842, complete in this genome)
Step 1: GTP => Formamidopyrimidine nucleoside triphosphate. GTP + H2O <=> Formamidopyrimidine nucleoside triphosphate (R00428, EC 3.5.4.16). Catalysed by GTP cyclohydrolase IA: gch2 (118217972), gch1 (118220149), 118221856.
Step 2: Formamidopyrimidine nucleoside triphosphate => 2,5-Diaminopyrimidine nucleoside triphosphate. Formamidopyrimidine nucleoside triphosphate + H2O <=> 2,5-Diaminopyrimidine nucleoside triphosphate + Formate (R05046, EC 3.5.4.16). Catalysed by GTP cyclohydrolase IA: gch2, gch1, 118221856.
Step 3: 2,5-Diaminopyrimidine nucleoside triphosphate <=> 2,5-Diamino-6-(5'-triphosphoryl-3',4'-trihydroxy-2'-oxopentyl)-amino-4-oxopyrimidine (R05048, EC 3.5.4.16). Catalysed by GTP cyclohydrolase IA: gch2, gch1, 118221856.
Step 4: 2,5-Diamino-6-(5'-triphosphoryl-3',4'-trihydroxy-2'-oxopentyl)-amino-4-oxopyrimidine => 7,8-Dihydroneopterin 3'-triphosphate. 7,8-Dihydroneopterin 3'-triphosphate + H2O <=> 2,5-Diamino-6-(5'-triphosphoryl-3',4'-trihydroxy-2'-oxopentyl)-amino-4-oxopyrimidine (R04639, EC 3.5.4.16). Catalysed by GTP cyclohydrolase IA: gch2, gch1, 118221856.
Step 5: 7,8-Dihydroneopterin 3'-triphosphate => 6-Pyruvoyltetrahydropterin. 7,8-Dihydroneopterin 3'-triphosphate <=> 6-Pyruvoyltetrahydropterin + Triphosphate (R04286, EC 4.2.3.12). Catalysed by 6-pyruvoyltetrahydropterin/6-carboxytetrahydropterin synthase: pts (118216587).
Step 6: 6-Pyruvoyltetrahydropterin => Tetrahydrobiopterin. Tetrahydrobiopterin + 2 NADP+ <=> 6-Pyruvoyltetrahydropterin + 2 NADPH + 2 H+ (R08208, EC 1.1.1.153). Catalysed by sepiapterin reductase: spra (118212245).

Molybdenum cofactor biosynthesis, GTP => molybdenum cofactor (module M00880, complete in this genome)
Step 1: GTP => (8S)-3',8-Cyclo-7,8-dihydroguanosine 5'-triphosphate. GTP + S-Adenosyl-L-methionine + Reduced acceptor <=> (8S)-3',8-Cyclo-7,8-dihydroguanosine 5'-triphosphate + 5'-Deoxyadenosine + L-Methionine + Acceptor (R09394, EC 4.1.99.22). Catalysed by GTP 3',8-cyclase / cyclic pyranopterin monophosphate synthase: mocs1 (118230697).
Step 2: (8S)-3',8-Cyclo-7,8-dihydroguanosine 5'-triphosphate => Precursor Z. (8S)-3',8-Cyclo-7,8-dihydroguanosine 5'-triphosphate + H2O <=> Precursor Z + Diphosphate (R11372, EC 4.6.1.17). Catalysed by GTP 3',8-cyclase / cyclic pyranopterin monophosphate synthase: mocs1.
Step 3: Precursor Z => Molybdopterin. Precursor Z + 2 Thiocarboxy-[sulfur-carrier protein] <=> Molybdopterin + 2 Sulfur-carrier protein (R09395, EC 2.8.1.12). Catalysed by molybdopterin synthase catalytic subunit: 118212871.
Step 4: Molybdopterin => Adenylated molybdopterin. ATP + Molybdopterin <=> Diphosphate + Adenylated molybdopterin (R09726, EC 2.7.7.75). Catalysed by gephyrin: 118230618, gphna (118233186).
Step 5: Adenylated molybdopterin => Molybdoenzyme molybdenum cofactor. Adenylated molybdopterin + Molybdate <=> Molybdoenzyme molybdenum cofactor + AMP + H2O (R09735, EC 2.10.1.1). Catalysed by gephyrin: 118230618, gphna.

Tetrahydrofolate biosynthesis, GTP => THF (module M00126, partly present)
Step 1: GTP => Formamidopyrimidine nucleoside triphosphate. Reaction R00428 (gch2, gch1, 118221856), as in step 1 of module M00842.
Step 2: Formamidopyrimidine nucleoside triphosphate => 2,5-Diaminopyrimidine nucleoside triphosphate. Reaction R05046 (gch2, gch1, 118221856), as in step 2 of module M00842.
Step 3: 2,5-Diaminopyrimidine nucleoside triphosphate => 2,5-Diamino-6-(5'-triphosphoryl-3',4'-trihydroxy-2'-oxopentyl)-amino-4-oxopyrimidine. Reaction R05048 (gch2, gch1, 118221856), as in step 3 of module M00842.
Step 4: 2,5-Diamino-6-(5'-triphosphoryl-3',4'-trihydroxy-2'-oxopentyl)-amino-4-oxopyrimidine => 7,8-Dihydroneopterin 3'-triphosphate. Reaction R04639 (gch2, gch1, 118221856), as in step 4 of module M00842.
Step 5: 7,8-Dihydroneopterin 3'-triphosphate => Dihydroneopterin phosphate. Reaction R04638. No gene is listed for this step.
Step 6: Dihydroneopterin phosphate => 7,8-Dihydroneopterin. Reaction R04621. No gene is listed for this step.
  Alternative to steps 5-6: 7,8-Dihydroneopterin 3'-triphosphate => 7,8-Dihydroneopterin. 7,8-Dihydroneopterin 3'-triphosphate + 3 H2O <=> 7,8-Dihydroneopterin + 3 Orthophosphate (R04620, EC 3.1.3.1). Catalysed by alkaline phosphatase: alpl (118207361), alp3 (118209986), alpi.1 (118224715), 118225178, alpi.2 (118229694).
Step 7: 7,8-Dihydroneopterin => 6-(Hydroxymethyl)-7,8-dihydropterin. Reaction R03504. No gene is listed for this step.
Step 8: 6-(Hydroxymethyl)-7,8-dihydropterin => 6-Hydroxymethyl-7,8-dihydropterin diphosphate. Reaction R03503. No gene is listed for this step.
Step 9: From the product of step 7: 6-(Hydroxymethyl)-7,8-dihydropterin => Dihydropteroate. Reaction R03066. No gene is listed for this step.
Step 10: From the product of step 8: 6-Hydroxymethyl-7,8-dihydropterin diphosphate => Dihydropteroate. Reaction R03067. No gene is listed for this step.
Step 11: Dihydropteroate => Dihydrofolate. ATP + Dihydropteroate + L-Glutamate <=> ADP + Orthophosphate + Dihydrofolate (R02237, EC 6.3.2.17). Catalysed by folylpolyglutamate synthase: fpgs (118213283).
Step 12: Dihydrofolate <=> Tetrahydrofolate. Tetrahydrofolate + NAD+ <=> Dihydrofolate + NADH + H+ (R00936, EC 1.5.1.3). Catalysed by dihydrofolate reductase: 118206669, 118212163, zgc:153031 (118218752). Alternatively: Tetrahydrofolate + NADP+ <=> Dihydrofolate + NADPH + H+ (R00939, EC 1.5.1.3). Catalysed by dihydrofolate reductase: 118206669, 118212163, zgc:153031.

Further reactions
  7,8-Dihydroneopterin 3'-triphosphate => 6-Carboxy-5,6,7,8-tetrahydropterin. 7,8-Dihydroneopterin 3'-triphosphate + H2O <=> 6-Carboxy-5,6,7,8-tetrahydropterin + Acetaldehyde + Triphosphate (R09959, EC 4.1.2.50). Catalysed by 6-pyruvoyltetrahydropterin/6-carboxytetrahydropterin synthase: pts.
  Dihydrofolate <=> Folate. Dihydrofolate + NAD+ <=> Folate + NADH + H+ (R02235, EC 1.5.1.3). Catalysed by dihydrofolate reductase: 118206669, 118212163, zgc:153031.
  Folate => Tetrahydrofolate. Tetrahydrofolate + 2 NAD+ <=> Folate + 2 NADH + 2 H+ (R00937, EC 1.5.1.3). Catalysed by dihydrofolate reductase: 118206669, 118212163, zgc:153031.
  Tetrahydrofolate <=> THF-L-glutamate. ATP + Tetrahydrofolate + L-Glutamate <=> ADP + Orthophosphate + THF-L-glutamate (R00942, EC 6.3.2.17). Catalysed by folylpolyglutamate synthase: fpgs.
  Folate => Tetrahydrofolate. Tetrahydrofolate + 2 NADP+ <=> Folate + 2 NADPH + 2 H+ (R00940, EC 1.5.1.3). Catalysed by dihydrofolate reductase: 118206669, 118212163, zgc:153031.
  Dihydrofolate <=> Folate. Dihydrofolate + NADP+ <=> Folate + NADPH + H+ (R02236, EC 1.5.1.3). Catalysed by dihydrofolate reductase: 118206669, 118212163, zgc:153031.
  6-Pyruvoyltetrahydropterin => 6-Lactoyl-5,6,7,8-tetrahydropterin. 6-Lactoyl-5,6,7,8-tetrahydropterin + NADP+ <=> 6-Pyruvoyltetrahydropterin + NADPH + H+ (R04285, EC 1.1.1.184, 1.1.1.21). Catalysed by aldehyde reductase: 118232186, 118232188; carbonyl reductase 1: cbr1 (118222361), cbr1l (118234863).
  6-Lactoyl-5,6,7,8-tetrahydropterin => Tetrahydrobiopterin. Tetrahydrobiopterin + NADP+ <=> 6-Lactoyl-5,6,7,8-tetrahydropterin + NADPH + H+ (R01813, EC 1.1.1.153). Catalysed by sepiapterin reductase: spra.
  Tetrahydrobiopterin => 4a-Hydroxytetrahydrobiopterin. L-Phenylalanine + Tetrahydrobiopterin + Oxygen <=> L-Tyrosine + 4a-Hydroxytetrahydrobiopterin (R07211, EC 1.14.16.1). Catalysed by phenylalanine-4-hydroxylase: 118219078, pah (118232062).
  4a-Hydroxytetrahydrobiopterin => Dihydrobiopterin. 4a-Hydroxytetrahydrobiopterin <=> Dihydrobiopterin + H2O (R04734, EC 4.2.1.96). Catalysed by 4a-hydroxytetrahydrobiopterin dehydratase: pcbd1 (118217948), 118222567.
  Tetrahydrobiopterin => 4a-Hydroxytetrahydrobiopterin. L-Tyrosine + Tetrahydrobiopterin + Oxygen <=> 3,4-Dihydroxy-L-phenylalanine + 4a-Hydroxytetrahydrobiopterin (R07212, EC 1.14.16.2). Catalysed by tyrosine 3-monooxygenase: 118215238, th (118227840), th2 (118232061).
  7,8-Dihydrobiopterin => Tetrahydrobiopterin. Tetrahydrobiopterin + NADP+ <=> 7,8-Dihydrobiopterin + NADPH + H+ (R11765, EC 1.5.1.3). Catalysed by dihydrofolate reductase: 118206669, 118212163, zgc:153031.
  Sepiapterin => 7,8-Dihydrobiopterin. 7,8-Dihydrobiopterin + NADP+ <=> Sepiapterin + NADPH + H+ (R02975, EC 1.1.1.153, 1.1.1.184). Catalysed by sepiapterin reductase: spra; carbonyl reductase 1: cbr1, cbr1l.
  6-Pyruvoyltetrahydropterin => 6-(1'-Hydroxy-2'-oxopropyl)-tetrahydropterin. 6-(1'-Hydroxy-2'-oxopropyl)-tetrahydropterin + NADP+ <=> 6-Pyruvoyltetrahydropterin + NADPH + H+ (R11763, EC 1.1.1.153). Catalysed by sepiapterin reductase: spra.
  6-(1'-Hydroxy-2'-oxopropyl)-tetrahydropterin => Tetrahydrobiopterin. Tetrahydrobiopterin + NADP+ <=> 6-(1'-Hydroxy-2'-oxopropyl)-tetrahydropterin + NADPH + H+ (R11764, EC 1.1.1.21). Catalysed by aldehyde reductase: 118232186, 118232188.
  Molybdoenzyme molybdenum cofactor => Thio-molybdenum cofactor. Molybdoenzyme molybdenum cofactor + L-Cysteine + Reduced acceptor + H+ <=> Thio-molybdenum cofactor + L-Alanine + H2O + Acceptor (R11583, EC 2.8.1.9). Catalysed by molybdenum cofactor sulfurtransferase: mocos (118232797).
  THF-polyglutamate <=> THF-polyglutamate. ATP + THF-polyglutamate(n) + L-Glutamate <=> ADP + Orthophosphate + THF-polyglutamate(n+1) (R04241, EC 6.3.2.17). Catalysed by folylpolyglutamate synthase: fpgs.
  THF-polyglutamate => Tetrahydrofolate. THF-polyglutamate + (n-1) H2O <=> Tetrahydrofolate + (n-1) L-Glutamate (R04242, EC 3.4.19.9). Catalysed by gamma-glutamyl hydrolase: gghl (118237315).

Modules complete in this genome
  Tetrahydrobiopterin biosynthesis, GTP => BH4 (M00842)
  Molybdenum cofactor biosynthesis, GTP => molybdenum cofactor (M00880)
